Organism: Paracoccus subflavus. Proteins placed by automatic annotation (unreviewed entries).

Member: 3-hydroxyacyl-CoA dehydrogenase (EC 1.1.1.35). Genes: EYE42_07730 (A0A4V2JCF1)
  a (3S)-3-hydroxyacyl-CoA + NAD(+) = a 3-oxoacyl-CoA + NADH + H(+) [RHEA:22432]

Pathway: fatty acid beta-oxidation (lipid metabolism) in Paracoccus subflavus.
